Organism: Gemmata obscuriglobus. Proteins placed by automatic annotation (unreviewed entries).

Sub-pathway: UDP from UMP (UMPK route)
Step 1 of 1: UMP kinase (EC 2.7.4.22). Genes: pyrH (C1280_17495, A0A2Z3HBK7)
  UMP + ATP = UDP + ADP [RHEA:24400]

Sub-pathway: CTP from UDP
Step 2 of 2: CTP synthase (glutamine hydrolyzing) (EC 6.3.4.2). Genes: pyrG (C1280_04580, A0A2Z3GZS1)
  UTP + L-glutamine + ATP + H2O = CTP + L-glutamate + ADP + phosphate + 2 H(+) [RHEA:26426]
  L-glutamine + H2O = L-glutamate + NH4(+) [RHEA:15889]
  UTP + NH4(+) + ATP = CTP + ADP + phosphate + 2 H(+) [RHEA:16597]

Pathway: CTP biosynthesis via de novo pathway (pyrimidine metabolism) in Gemmata obscuriglobus.
